Non-homologous end-joining - Caldalkalibacillus thermarum
KEGG pathway cthu03450
Organism: Caldalkalibacillus thermarum (Prokaryotes > Bacteria > Bacilli > Caldalkalibacillus)
Derived from the reference map by orthology, which does not show that the pathway is active here.
Only part of this genome's gene assignments is listed here.
Class: Genetic Information Processing > Replication and repair

## Genes
  HUR95_10415: Ku protein [K10979]
